CTP biosynthesis via salvage pathway in Aequorivita sublithincola DSM 14238

Class: Pyrimidine metabolism. Proteins placed by automatic annotation (unreviewed entries).

Sub-pathway: CTP from cytidine
Step 1 of 3: uridine/cytidine kinase (EC 2.7.1.48). Genes: Aeqsu_2507 (I3YY96)
  cytidine + ATP = CMP + ADP + H(+) [RHEA:24674]
  uridine + ATP = UMP + ADP + H(+) [RHEA:16825]
